Organism: Pisum sativum
Source: MapMan bin assignment (PLAZA 5.0)

Genes assigned to this bin (5):
Psat0s1360g0040, Psat1g177920, Psat2g024280, Psat2g024320, Psat5g112080

MapMan bin: External stimuli response > pathogen > pattern-triggered immunity (PTI) network > fungal elicitor response > CERK1-LYK5 chitin receptor complex > component CERK1
Identifier: 26.9.1.2.1.2
Parent bin: External stimuli response > pathogen > pattern-triggered immunity (PTI) network > fungal elicitor response > CERK1-LYK5 chitin receptor complex
